Pyridoxine 5'-phosphate biosynthesis in Nocardia tenerifensis

Class: Cofactor biosynthesis. Proteins placed by automatic annotation (unreviewed entries).

Sub-pathway: pyridoxine 5'-phosphate from D-erythrose 4-phosphate
Step 3 of 5: phosphoserine transaminase (EC 2.6.1.52). Genes: serC (DFR70_103518, A0A318K8E6)
  O-phospho-L-serine + 2-oxoglutarate = 3-phosphooxypyruvate + L-glutamate [RHEA:14329]
  4-(phosphooxy)-L-threonine + 2-oxoglutarate = (R)-3-hydroxy-2-oxo-4-phosphooxybutanoate + L-glutamate [RHEA:16573]
